Pathway: Carbon fixation in photosynthetic organisms - Mycolicibacterium poriferae
KEGG pathway mpof00710
Organism: Mycolicibacterium poriferae (Prokaryotes > Bacteria > Actinomycetota > Mycolicibacterium)
Derived from the reference map by orthology, which does not show that the pathway is active here.
Class: Metabolism > Energy metabolism

CAM (Crassulacean acid metabolism), dark (module M00168, complete in this genome):
Step 1: Phosphoenolpyruvate + CO2 => Oxaloacetate. Orthophosphate + Oxaloacetate <=> H2O + Phosphoenolpyruvate + CO2 (R00345, EC 4.1.1.31). Catalysed by phosphoenolpyruvate carboxylase: ppc (MPOR_30270).
Step 2: Oxaloacetate => (S)-Malate. (S)-Malate + NAD+ <=> Oxaloacetate + NADH + H+ (R00342, EC 1.1.1.37). Catalysed by malate dehydrogenase: mdh (MPOR_33910).

Reductive pentose phosphate cycle (Calvin cycle) (module M00165, partly present):
Step 1: CO2 + D-Ribulose 1,5-bisphosphate => 3-Phospho-D-glycerate. Reaction R00024. No gene is listed for this step.
Step 2: 3-Phospho-D-glycerate => 3-Phospho-D-glyceroyl phosphate. ATP + 3-Phospho-D-glycerate <=> ADP + 3-Phospho-D-glyceroyl phosphate (R01512, EC 2.7.2.3). Catalysed by phosphoglycerate kinase: pgk (MPOR_30240).
Step 3: 3-Phospho-D-glyceroyl phosphate => D-Glyceraldehyde 3-phosphate. D-Glyceraldehyde 3-phosphate + Orthophosphate + NAD+ <=> 3-Phospho-D-glyceroyl phosphate + NADH + H+ (R01061, EC 1.2.1.12). Catalysed by glyceraldehyde 3-phosphate dehydrogenase (phosphorylating): gapA (MPOR_30230).
Step 4: D-Glyceraldehyde 3-phosphate <=> Glycerone phosphate (R01015, EC 5.3.1.1). Catalysed by triosephosphate isomerase (TIM): tpiA (MPOR_30250).
Step 5: D-Glyceraldehyde 3-phosphate + Glycerone phosphate => D-Fructose 1,6-bisphosphate. D-Fructose 1,6-bisphosphate <=> Glycerone phosphate + D-Glyceraldehyde 3-phosphate (R01068, EC 4.1.2.13). Catalysed by fructose-bisphosphate aldolase, class I: MPOR_31850; fructose-bisphosphate aldolase, class II: fbaA (MPOR_10060), MPOR_19120.
Step 6: D-Fructose 1,6-bisphosphate => D-Fructose 6-phosphate. D-Fructose 1,6-bisphosphate + H2O <=> D-Fructose 6-phosphate + Orthophosphate (R00762, EC 3.1.3.11). Catalysed by fructose-1,6-bisphosphatase II: glpX (MPOR_47130).
Step 7: D-Fructose 6-phosphate + D-Glyceraldehyde 3-phosphate <=> D-Erythrose 4-phosphate + D-Xylulose 5-phosphate (R01067, EC 2.2.1.1). Catalysed by transketolase: tkt (MPOR_30340).
Step 8: D-Erythrose 4-phosphate + Glycerone phosphate => Sedoheptulose 1,7-bisphosphate. Sedoheptulose 1,7-bisphosphate <=> Glycerone phosphate + D-Erythrose 4-phosphate (R01829, EC 4.1.2.13). Catalysed by fructose-bisphosphate aldolase, class I: MPOR_31850; fructose-bisphosphate aldolase, class II: fbaA, MPOR_19120.
Step 9: From the product of step 7: D-Erythrose 4-phosphate + D-Fructose 6-phosphate => Sedoheptulose 7-phosphate + D-Glyceraldehyde 3-phosphate. Sedoheptulose 7-phosphate + D-Glyceraldehyde 3-phosphate <=> D-Erythrose 4-phosphate + D-Fructose 6-phosphate (R08575, EC 2.2.1.2). Catalysed by transaldolase: tal (MPOR_30330).
Step 10: From the product of step 8: Sedoheptulose 1,7-bisphosphate => Sedoheptulose 7-phosphate. Reaction R01845. No gene is listed for this step.
Step 11: Sedoheptulose 7-phosphate + D-Glyceraldehyde 3-phosphate <=> D-Ribose 5-phosphate + D-Xylulose 5-phosphate (R01641, EC 2.2.1.1). Catalysed by transketolase: tkt.
Step 12: D-Ribose 5-phosphate <=> D-Ribulose 5-phosphate (R01056, EC 5.3.1.6). Catalysed by ribose 5-phosphate isomerase B: rpiB (MPOR_41870).
Step 13: From the product of step 11: D-Xylulose 5-phosphate => D-Ribulose 5-phosphate. D-Ribulose 5-phosphate <=> D-Xylulose 5-phosphate (R01529, EC 5.1.3.1). Catalysed by ribulose-phosphate 3-epimerase: rpe (MPOR_30080).
Step 14: D-Ribulose 5-phosphate => D-Ribulose 1,5-bisphosphate. Reaction R01523. No gene is listed for this step.

Modules complete in this genome:
CAM (Crassulacean acid metabolism), dark (M00168)
